Tetrahydrofolylpolyglutamate biosynthesis in Pyrus ussuriensis x Pyrus communis

Class: Cofactor biosynthesis. Proteins placed by automatic annotation (unreviewed entries).

Member: tetrahydrofolate synthase (EC 6.3.2.17). Genes: D8674_031632 (A0A5N5F4J8), D8674_001215 (A0A5N5F5M3), D8674_041960 (A0A5N5FBP6), D8674_039482 (A0A5N5FNH9), D8674_011484 (A0A5N5FYZ4), D8674_039445 (A0A5N5GXB6)
  (6S)-5,6,7,8-tetrahydrofolyl-(gamma-L-Glu)(n) + L-glutamate + ATP = (6S)-5,6,7,8-tetrahydrofolyl-(gamma-L-Glu)(n+1) + ADP + phosphate + H(+) [RHEA:10580]
